Pathway: Pentose phosphate pathway - Bergeyella cardium
KEGG pathway bcad00030
Organism: Bergeyella cardium (Prokaryotes > Bacteria > Bacteroidota > Bergeyella)
Derived from the reference map by orthology, which does not show that the pathway is active here.
Class: Metabolism > Carbohydrate metabolism

The pentose phosphate pathway is a process of glucose turnover that produces NADPH as reducing equivalents and pentoses as essential parts of nucleotides. There are two different phases in the pathway. One is irreversible oxidative phase in which glucose-6P is converted to ribulose-5P by oxidative decarboxylation, and NADPH is generated. The other is reversible non-oxidative phase in which phosphorylated sugars are interconverted to generate xylulose-5P, ribulose-5P, and ribose-5P. Phosphoribosyl pyrophosphate (PRPP) formed from ribose-5P is an activated compound used in the biosynthesis of histidine and purine/pyrimidine nucleotides. This pathway map also shows the Entner-Doudoroff pathway where 6-P-gluconate is dehydrated and then cleaved into pyruvate and glyceraldehyde-3P.

[Pentose phosphate pathway, non-oxidative phase, fructose-6P => ribose-5P (module M00007, complete in this genome)]
(1) D-Fructose 6-phosphate + D-Glyceraldehyde 3-phosphate <=> D-Erythrose 4-phosphate + D-Xylulose 5-phosphate (R01067, EC 2.2.1.1). Catalysed by transketolase: DBX24_01990, DBX24_01995.
(2) D-Erythrose 4-phosphate + D-Fructose 6-phosphate <=> Sedoheptulose 7-phosphate + D-Glyceraldehyde 3-phosphate. Sedoheptulose 7-phosphate + D-Glyceraldehyde 3-phosphate <=> D-Erythrose 4-phosphate + D-Fructose 6-phosphate (R08575, EC 2.2.1.2). Catalysed by transaldolase: fsa (DBX24_00410).
(3) Sedoheptulose 7-phosphate + D-Glyceraldehyde 3-phosphate <=> D-Ribose 5-phosphate + D-Xylulose 5-phosphate (R01641, EC 2.2.1.1). Catalysed by transketolase: DBX24_01990, DBX24_01995.
(4) D-Xylulose 5-phosphate <=> D-Ribulose 5-phosphate. D-Ribulose 5-phosphate <=> D-Xylulose 5-phosphate (R01529, EC 5.1.3.1). Catalysed by ribulose-phosphate 3-epimerase: DBX24_08585.
(5) D-Ribulose 5-phosphate <=> D-Ribose 5-phosphate. D-Ribose 5-phosphate <=> D-Ribulose 5-phosphate (R01056, EC 5.3.1.6). Catalysed by ribose 5-phosphate isomerase B: rpiB (DBX24_04525).

[Pentose phosphate pathway (Pentose phosphate cycle) (module M00004, partly present)]
(1) beta-D-Glucose 6-phosphate => D-Glucono-1,5-lactone 6-phosphate. Reaction R02736 or R10907. No gene is listed for this step.
(2) D-Glucono-1,5-lactone 6-phosphate => 6-Phospho-D-gluconate. Reaction R02035. No gene is listed for this step.
(3) 6-Phospho-D-gluconate => D-Ribulose 5-phosphate. Reaction R01528 or R10221. No gene is listed for this step.
(4) D-Ribulose 5-phosphate <=> D-Xylulose 5-phosphate. Reaction R01529 (DBX24_08585), as in step 4 of module M00007.
(5) From the product of step 3: D-Ribulose 5-phosphate <=> D-Ribose 5-phosphate. Reaction R01056 (rpiB), as in step 5 of module M00007.
(6) D-Ribose 5-phosphate + D-Xylulose 5-phosphate <=> Sedoheptulose 7-phosphate + D-Glyceraldehyde 3-phosphate. Reaction R01641 (DBX24_01990, DBX24_01995), as in step 3 of module M00007.
(7) Sedoheptulose 7-phosphate + D-Glyceraldehyde 3-phosphate <=> D-Erythrose 4-phosphate + D-Fructose 6-phosphate. Reaction R08575 (fsa), as in step 2 of module M00007.
(8) D-Erythrose 4-phosphate + D-Xylulose 5-phosphate <=> D-Fructose 6-phosphate + D-Glyceraldehyde 3-phosphate. Reaction R01067 (DBX24_01990, DBX24_01995), as in step 1 of module M00007.
(9) D-Fructose 6-phosphate <=> alpha-D-Glucose 6-phosphate. alpha-D-Glucose 6-phosphate <=> D-Fructose 6-phosphate (R13199, EC 5.3.1.9). Catalysed by glucose-6-phosphate isomerase: DBX24_03060.
(10) alpha-D-Glucose 6-phosphate <=> beta-D-Glucose 6-phosphate (R02739, EC 5.3.1.9). Catalysed by glucose-6-phosphate isomerase: DBX24_03060.

[Formaldehyde assimilation, ribulose monophosphate pathway (module M00345, partly present)]
(1) D-Ribulose 5-phosphate + Formaldehyde <=> D-arabino-Hex-3-ulose 6-phosphate. Reaction R05338. No gene is listed for this step.
(2) D-arabino-Hex-3-ulose 6-phosphate <=> D-Fructose 6-phosphate. Reaction R05339. No gene is listed for this step.
(3) D-Fructose 6-phosphate => D-Fructose 1,6-bisphosphate. ATP + D-Fructose 6-phosphate <=> ADP + D-Fructose 1,6-bisphosphate (R00756, EC 2.7.1.11). Catalysed by 6-phosphofructokinase 1: pfkA (DBX24_00760).
(4) D-Fructose 1,6-bisphosphate <=> D-Glyceraldehyde 3-phosphate. D-Fructose 1,6-bisphosphate <=> Glycerone phosphate + D-Glyceraldehyde 3-phosphate (R01068, EC 4.1.2.13). Catalysed by fructose-bisphosphate aldolase, class II: fbaA (DBX24_04555).

[Further reactions]
* D-Ribose 5-phosphate <=> 5-Phospho-alpha-D-ribose 1-diphosphate. ATP + D-Ribose 5-phosphate <=> AMP + 5-Phospho-alpha-D-ribose 1-diphosphate (R01049, EC 2.7.6.1). Catalysed by ribose-phosphate pyrophosphokinase: prs (DBX24_02865).
* D-Fructose 1,6-bisphosphate => D-Fructose 6-phosphate. D-Fructose 1,6-bisphosphate + H2O <=> D-Fructose 6-phosphate + Orthophosphate (R00762, EC 3.1.3.11). Catalysed by fructose-1,6-bisphosphatase I: DBX24_06070.
* alpha-D-Glucose 6-phosphate <=> beta-D-Fructose 6-phosphate (R02740, EC 5.3.1.9). Catalysed by glucose-6-phosphate isomerase: DBX24_03060.
* alpha-D-Ribose 1-phosphate <=> D-Ribose 5-phosphate (R01057, EC 5.4.2.2). Catalysed by phosphoglucomutase: DBX24_09225.
* 2-Deoxy-D-ribose 5-phosphate <=> D-Glyceraldehyde 3-phosphate. 2-Deoxy-D-ribose 5-phosphate <=> D-Glyceraldehyde 3-phosphate + Acetaldehyde (R01066, EC 4.1.2.4). Catalysed by deoxyribose-phosphate aldolase: deoC (DBX24_09045).

[Compounds on the reference map, across all species]
Pyruvate; D-Glucose; D-Fructose 6-phosphate; D-Ribose 5-phosphate; D-Glyceraldehyde 3-phosphate; 5-Phospho-alpha-D-ribose 1-diphosphate; D-Ribose; 3-Phospho-D-glycerate; D-Glucono-1,5-lactone; D-Ribulose 5-phosphate; 2-Dehydro-3-deoxy-D-gluconate; beta-D-Glucose; D-Xylulose 5-phosphate; D-Gluconic acid; D-Glycerate; D-Erythrose 4-phosphate; 6-Phospho-D-gluconate; D-Fructose 1,6-bisphosphate; D-Glyceraldehyde; alpha-D-Ribose 1-phosphate; 2-Phospho-D-glycerate; alpha-D-Glucose 6-phosphate; 2-Deoxy-D-ribose 1-phosphate; 2-Deoxy-D-ribose 5-phosphate; D-Ribose 1,5-bisphosphate; beta-D-Glucose 6-phosphate; D-Ribulose 1,5-bisphosphate; 6-Phospho-2-dehydro-D-gluconate; D-Glucono-1,5-lactone 6-phosphate; Deoxyribose; Sedoheptulose; 2-Amino-2-deoxy-D-gluconate; 2-Dehydro-3-deoxy-6-phospho-D-gluconate; Sedoheptulose 7-phosphate; D-arabino-Hex-3-ulose 6-phosphate; 2-Keto-D-gluconic acid; D-Glucosaminate-6-phosphate

[Modules complete in this genome]
* PRPP biosynthesis, ribose-5P => PRPP (M00005)
* Pentose phosphate pathway, non-oxidative phase, fructose-6P => ribose-5P (M00007)

[Related pathways]
* Glycolysis / Gluconeogenesis; Pentose and glucuronate interconversions; Galactose metabolism; Purine metabolism; Pyrimidine metabolism; Glyoxylate and dicarboxylate metabolism; Vitamin B6 metabolism
